L-homocysteine biosynthesis in Actinopolyspora lacussalsi subsp. righensis

Class: Amino-acid biosynthesis. Proteins placed by automatic annotation (unreviewed entries).

Sub-pathway: L-homocysteine from S-adenosyl-L-homocysteine
Step 1 of 1: adenosylhomocysteinase (EC 3.13.2.1). Genes: ahcY (SAMN04487904_1114, A0A1I7BF08)
  S-adenosyl-L-homocysteine + H2O = L-homocysteine + adenosine [RHEA:21708]
